Heme O biosynthesis in Sphingomonas rubra

Class: Porphyrin-containing compound metabolism. Proteins placed by automatic annotation (unreviewed entries).

Sub-pathway: heme O from protoheme
Step 1 of 1: heme o synthase (EC 2.5.1.141). Genes: ctaB (SAMN04488241_10728, A0A1I5T5C0)
  heme b + (2E,6E)-farnesyl diphosphate + H2O = Fe(II)-heme o + diphosphate [RHEA:28070]
